L-threonine biosynthesis in Peptostreptococcus russellii

Class: Amino-acid biosynthesis. Proteins placed by automatic annotation (unreviewed entries).

Sub-pathway: L-threonine from L-aspartate
Step 1 of 5: aspartate kinase (EC 2.7.2.4). Genes: SAMN05216454_1107 (A0A1H8IXU8), SAMN05216454_1169 (A0A1H8JQ85), UF10_07705 (A0A2P7PZL9), UF10_05980 (A0A2P7PZR4)
  L-aspartate + ATP = 4-phospho-L-aspartate + ADP [RHEA:23776]
Step 2 of 5: aspartate-semialdehyde dehydrogenase (EC 1.2.1.11). Genes: asd (SAMN05216454_1168, A0A1H8JR63), asd (UF10_05985, A0A2P7PZP0)
  L-aspartate 4-semialdehyde + phosphate + NADP(+) = 4-phospho-L-aspartate + NADPH + H(+) [RHEA:24284]
Step 3 of 5: homoserine dehydrogenase (EC 1.1.1.3). Genes: SAMN05216454_11010 (A0A1H8IXM8), UF10_07690 (A0A2P7PZK8)
  L-homoserine + NADP(+) = L-aspartate 4-semialdehyde + NADPH + H(+) [RHEA:15761]
Step 4 of 5: homoserine kinase (EC 2.7.1.39). Genes: thrB (SAMN05216454_1108, A0A1H8IXU9), thrB (UF10_07700, A0A2P7PZN1)
  L-homoserine + ATP = O-phospho-L-homoserine + ADP + H(+) [RHEA:13985]
Step 5 of 5: threonine synthase (EC 4.2.3.1). Genes: SAMN05216454_1109 (A0A1H8IXJ6), UF10_07695 (A0A2P7PZJ7)
  O-phospho-L-homoserine + H2O = L-threonine + phosphate [RHEA:10840]
